Phytohormone action > signalling peptides > CRP (cysteine-rich-peptide) category
Zostera marina, MapMan bin assignment (PLAZA 5.0)

Identifier: 11.10.2
Parent bin: Phytohormone action > signalling peptides
Child terms with annotated genes: Phytohormone action > signalling peptides > CRP (cysteine-rich-peptide) category > GASA/GAST-peptide activity (6); Phytohormone action > signalling peptides > CRP (cysteine-rich-peptide) category > STIG1-peptide activity (9); Phytohormone action > signalling peptides > CRP (cysteine-rich-peptide) category > EPF/EPFL-peptide activity (8); Phytohormone action > signalling peptides > CRP (cysteine-rich-peptide) category > RALF/RALFL-peptide activity (25); Phytohormone action > signalling peptides > CRP (cysteine-rich-peptide) category > EC1-peptide activity (2)

Phytohormone action > signalling peptides > CRP (cysteine-rich-peptide) category > GASA/GAST-peptide activity (6):
Zosma02g20910, Zosma03g29100, Zosma03g29110, Zosma04g19670, Zosma06g17150, Zosma13g00180

Phytohormone action > signalling peptides > CRP (cysteine-rich-peptide) category > STIG1-peptide activity (9):
- Zosma490g00150
- Zosma490g00040
- Zosma03g36490
- Zosma06g05990
- Zosma01g22630
- Zosma01g41930
- Zosma01g38650
- Zosma06g06000
- Zosma490g00050

Phytohormone action > signalling peptides > CRP (cysteine-rich-peptide) category > EPF/EPFL-peptide activity (8):
Zosma01g09160, Zosma01g19220, Zosma03g25670, Zosma03g32880, Zosma03g34180, Zosma04g04310, Zosma06g03280, Zosma06g26510

Phytohormone action > signalling peptides > CRP (cysteine-rich-peptide) category > RALF/RALFL-peptide activity (25):
Zosma05g27940, Zosma06g14090, Zosma01g18890, Zosma01g39560, Zosma05g25790, Zosma06g16350, Zosma06g04970, Zosma03g09680, Zosma05g02200, Zosma05g11780, Zosma03g32560, Zosma189g00010, Zosma03g03840, Zosma05g18770, Zosma06g10560, Zosma04g08260, Zosma02g05680, Zosma06g21540, Zosma04g01350, Zosma873g00030, Zosma01g40670, Zosma03g30580, Zosma04g04660, Zosma06g01180, Zosma1015g00020

Phytohormone action > signalling peptides > CRP (cysteine-rich-peptide) category > EC1-peptide activity (2):
- Zosma02g11400
- Zosma04g15820
